Organism: Halorubrum vacuolatum. Proteins placed by automatic annotation (unreviewed entries).

Sub-pathway: NAD(+) from deamido-NAD(+) (ammonia route)
Step 1 of 1: NAD(+) synthase (EC 6.3.1.5). Genes: nadE (SAMN06264855_101441, A0A238UV20)
  deamido-NAD(+) + NH4(+) + ATP = AMP + diphosphate + NAD(+) + H(+) [RHEA:21188]

Sub-pathway: NAD(+) from nicotinamide D-ribonucleotide
Step 1 of 1: nicotinamide-nucleotide adenylyltransferase (EC 2.7.7.1). Genes: SAMN06264855_10556 (A0A238W2R5)
  beta-nicotinamide D-ribonucleotide + ATP + H(+) = diphosphate + NAD(+) [RHEA:21360]

Pathway: NAD(+) biosynthesis (cofactor biosynthesis) in Halorubrum vacuolatum.
